Organism: Paenibacillus oralis. Proteins placed by automatic annotation (unreviewed entries).

Other members. Genes: shc (EHV15_18925, A0A3P3U4W5)

Pathway: hopanoid biosynthesis (secondary metabolite biosynthesis) in Paenibacillus oralis.
